Glycerophospholipid metabolism in Granulibacter bethesdensis CGDNIH1

Class: Membrane lipid metabolism. Proteins placed by automatic annotation (unreviewed entries).

Member: glycerol-3-phosphate dehydrogenase [NAD(P)(+)] (EC 1.1.1.94); glycerol-3-phosphate dehydrogenase (NAD(+)) (EC 1.1.1.8). Genes: gpsA (GbCGDNIH1_2427, Q0BPC7)
  sn-glycerol 3-phosphate + NAD(+) = dihydroxyacetone phosphate + NADH + H(+) [RHEA:11092]
  sn-glycerol 3-phosphate + NADP(+) = dihydroxyacetone phosphate + NADPH + H(+) [RHEA:11096]
